Lipid metabolism > glycerolipid biosynthesis > phosphatidylethanolamine > mitochondrial phosphatidylserine decarboxylation pathway > phosphatidylserine-transfer-dependent route > UPS2-Mdm35 phospholipid transfer complex
Trifolium pratense, MapMan bin assignment (PLAZA 5.0)

Identifier: 5.2.4.3.1.1
Parent bin: Lipid metabolism > glycerolipid biosynthesis > phosphatidylethanolamine > mitochondrial phosphatidylserine decarboxylation pathway > phosphatidylserine-transfer-dependent route
Child terms with annotated genes: Lipid metabolism > glycerolipid biosynthesis > phosphatidylethanolamine > mitochondrial phosphatidylserine decarboxylation pathway > phosphatidylserine-transfer-dependent route > UPS2-Mdm35 phospholipid transfer complex > component UPS2 (2); Lipid metabolism > glycerolipid biosynthesis > phosphatidylethanolamine > mitochondrial phosphatidylserine decarboxylation pathway > phosphatidylserine-transfer-dependent route > UPS2-Mdm35 phospholipid transfer complex > component Mdm35 (1)

Lipid metabolism > glycerolipid biosynthesis > phosphatidylethanolamine > mitochondrial phosphatidylserine decarboxylation pathway > phosphatidylserine-transfer-dependent route > UPS2-Mdm35 phospholipid transfer complex > component UPS2 (2):
TPR.G26248, TPR.G6870

Lipid metabolism > glycerolipid biosynthesis > phosphatidylethanolamine > mitochondrial phosphatidylserine decarboxylation pathway > phosphatidylserine-transfer-dependent route > UPS2-Mdm35 phospholipid transfer complex > component Mdm35 (1):
- TPR.G3578
